# Complement C4 (C4, UniProt Q8R403)

Organism: Rattus norvegicus

## Function
Non-enzymatic component of C3 and C5 convertases and thus essential for the propagation of the classical complement pathway. Covalently binds to immunoglobulins and immune complexes and enhances the solubilization of immune aggregates and the clearance of IC through CR1 on erythrocytes (By similarity).

## Reactions it takes part in
Complement C4 => Complement C4-B + Complement component 4A 

## Regulation
[MBL2,MASP1,MASP2 complex:Carbohydrate] activates (+) Complement C4
C1q Complex activates (+) Complement C4
MBL2,MASP1,MASP2 complex activates (+) Complement C4
[Complement C1q:C1r,C1s Complex] activates (+) Complement C4